UDP-N-acetyl-alpha-D-glucosamine biosynthesis in Furfurilactobacillus rossiae DSM 15814

Class: Nucleotide-sugar biosynthesis. Proteins placed by automatic annotation (unreviewed entries).

Sub-pathway: UDP-N-acetyl-alpha-D-glucosamine from N-acetyl-alpha-D-glucosamine 1-phosphate
Step 1 of 1: UDP-N-acetylglucosamine diphosphorylase (EC 2.7.7.23); glucosamine-1-phosphate N-acetyltransferase (EC 2.3.1.157). Genes: glmU (FD35_GL002456, A0A0R1RNF7)
  N-acetyl-alpha-D-glucosamine 1-phosphate + UTP + H(+) = UDP-N-acetyl-alpha-D-glucosamine + diphosphate [RHEA:13509]
  alpha-D-glucosamine 1-phosphate + acetyl-CoA = N-acetyl-alpha-D-glucosamine 1-phosphate + CoA + H(+) [RHEA:13725]
